Organism: Pseudomonas aeruginosa PAO1. Proteins placed by automatic annotation (unreviewed entries).

Other members. Genes: PA5002 (Q9HUG3)

Pathway: glycosylphosphatidylinositol-anchor biosynthesis (glycolipid biosynthesis) in Pseudomonas aeruginosa PAO1.
